AGORA2 Klebsiella oxytoca CHS143: Respiration
Organism: Klebsiella oxytoca CHS143
24 reactions and 13 genes.
Reactions are grouped by the subsystem they have in other AGORA2 strains.

1. ATP synthase (four protons for one ATP), periplasmatic (ATPS4pp)
   ADP [cytoplasm] + 4 proton [periplasm] + hydrogenphosphate [cytoplasm] → ATP [cytoplasm] + Water [cytoplasm] + 3 proton [cytoplasm]

2. cytochrome oxidase bd (ubiquinol-8: 2 protons), periplasmatic (CYTBDpp)
   2 proton [cytoplasm] + 0.5 O2 [cytoplasm] + Ubiquinol-8 [cytoplasm] → Water [cytoplasm] + 2 proton [periplasm] + Ubiquinone-8 [cytoplasm]

3. formate dehydrogenase (quinone-8: 2 protons), periplasmatic (FDH2pp)
   Formate [cytoplasm] + 3 proton [cytoplasm] + Ubiquinone-8 [cytoplasm] → Carbon dioxide [cytoplasm] + 2 proton [periplasm] + Ubiquinol-8 [cytoplasm]

4. FMNH2-dependent monooxygenase (FDMO), EC 1.14.14.5
   Reduced FMN + Isethionic acid + O2 → FMN + glycolaldehyde + Water + proton + Sulfite  (cytoplasm)
   Genes: Klebsiella_oxytoca_CHS143__.RAST.CDS.3703 or Klebsiella_oxytoca_CHS143__.RAST.CDS.5003

5. FMNH2-dependent monooxygenase (methanesulfonate) (FDMO2), EC 1.14.14.34, 1.14.14.5, 1.14.14.
   Reduced FMN + methanesulfonate + O2 → formaldehyde + FMN + Water + proton + Sulfite  (cytoplasm)
   Genes: Klebsiella_oxytoca_CHS143__.RAST.CDS.3703 or Klebsiella_oxytoca_CHS143__.RAST.CDS.5003

6. FMNH2-dependent monooxygenase (ethanesulfonate) (FDMO3)
   ethanesulfonate + Reduced FMN + O2 → Acetaldehyde + FMN + Water + proton + Sulfite  (cytoplasm)
   Genes: Klebsiella_oxytoca_CHS143__.RAST.CDS.5003 or Klebsiella_oxytoca_CHS143__.RAST.CDS.3703

7. FMNH2-dependent monooxygenase (butanesulfonate) (FDMO4), EC 1.14.14.5
   butanesulfonate + Reduced FMN + O2 → Butanal + FMN + Water + proton + Sulfite  (cytoplasm)
   Genes: Klebsiella_oxytoca_CHS143__.RAST.CDS.3703 or Klebsiella_oxytoca_CHS143__.RAST.CDS.5003

8. FMN-dependent monooxygenase (hexanesulfonate) (FDMO5)
   Reduced FMN + hexanesulfonate + O2 → FMN + Water + proton + hexanal + Sulfite  (cytoplasm)
   Genes: Klebsiella_oxytoca_CHS143__.RAST.CDS.3703 or Klebsiella_oxytoca_CHS143__.RAST.CDS.5003

9. FMNH2-dependent monooxygenase (sulfoacetate) (FDMO6)
   Reduced FMN + O2 + sulfoacetate → FMN + glyoxylate + Water + proton + Sulfite  (cytoplasm)
   Genes: Klebsiella_oxytoca_CHS143__.RAST.CDS.5003 or Klebsiella_oxytoca_CHS143__.RAST.CDS.3703

10. frdo (FRDO), EC 1.18.1.2
   Reduced ferredoxin + Nicotinamide adenine dinucleotide phosphate → Oxidized ferredoxin + proton + Nicotinamide adenine dinucleotide phosphate - reduced  (cytoplasm)
   Genes: Klebsiella_oxytoca_CHS143__.RAST.CDS.281

11. hydrogenase (ubiquinone-8: 2 protons), periplasmatic (HYD1pp)
   Hydrogen [cytoplasm] + 2 proton [cytoplasm] + Ubiquinone-8 [cytoplasm] → 2 proton [periplasm] + Ubiquinol-8 [cytoplasm]

12. NADH dehydrogenase (ubiquinone-8 ) (NADH5), EC 1.6.5.3
   proton + Nicotinamide adenine dinucleotide - reduced + Ubiquinone-8 → Nicotinamide adenine dinucleotide + Ubiquinol-8  (cytoplasm)
   Genes: Klebsiella_oxytoca_CHS143__.RAST.CDS.2593

13. NADH dehydrogenase (ubiquinone-8 & 3.5 protons), periplasmatic (NADH6pp)
   4.5 proton [cytoplasm] + Nicotinamide adenine dinucleotide - reduced [cytoplasm] + Ubiquinone-8 [cytoplasm] → 3.5 proton [periplasm] + Nicotinamide adenine dinucleotide [cytoplasm] + Ubiquinol-8 [cytoplasm]

14. Nitrate reductase (Ubiquinol-8), periplasmatic (NO3R1pp)
   2 proton [cytoplasm] + Nitrate [cytoplasm] + Ubiquinol-8 [cytoplasm] → Water [cytoplasm] + 2 proton [periplasm] + Nitrite [cytoplasm] + Ubiquinone-8 [cytoplasm]

15. nitrite Reductase (NADH) (NTRIR2x), EC 1.7.1.15
   5 proton + 3 Nicotinamide adenine dinucleotide - reduced + Nitrite → 2 Water + 3 Nicotinamide adenine dinucleotide + Ammonium  (cytoplasm)
   Genes: Klebsiella_oxytoca_CHS143__.RAST.CDS.557 and (Klebsiella_oxytoca_CHS143__.RAST.CDS.3799 or Klebsiella_oxytoca_CHS143__.RAST.CDS.558) and Klebsiella_oxytoca_CHS143__.RAST.CDS.3798

16. Nitrite reductase (NADP) (NTRIR2y), EC 1.7.1.4
   5 proton + 3 Nicotinamide adenine dinucleotide phosphate - reduced + Nitrite → 2 Water + 3 Nicotinamide adenine dinucleotide phosphate + Ammonium  (cytoplasm)
   Genes: Klebsiella_oxytoca_CHS143__.RAST.CDS.558 or Klebsiella_oxytoca_CHS143__.RAST.CDS.3799 or Klebsiella_oxytoca_CHS143__.RAST.CDS.557

17. cytochrome oxidase bd (menaquinol-8: 2 protons), periplasmatic (CYTBD2pp)
   2 proton [cytoplasm] + Menaquinol 8 [cytoplasm] + 0.5 O2 [cytoplasm] → Water [cytoplasm] + 2 proton [periplasm] + Menaquinone 8 [cytoplasm]

18. NADH dehydrogenase (menaquinone-8 & 0 protons) (NADH10), EC 1.6.5.3
   proton + Menaquinone 8 + Nicotinamide adenine dinucleotide - reduced → Menaquinol 8 + Nicotinamide adenine dinucleotide  (cytoplasm)
   Genes: Klebsiella_oxytoca_CHS143__.RAST.CDS.2593

19. Dimethyl sulfoxide reductase (Menaquinol 8) (DMSOR1), EC 1.8.5.3
   Dimethyl sulfoxide + Menaquinol 8 → Dimethyl sulfide + Water + Menaquinone 8  (cytoplasm)
   Genes: Klebsiella_oxytoca_CHS143__.RAST.CDS.2317 and (Klebsiella_oxytoca_CHS143__.RAST.CDS.3486 or Klebsiella_oxytoca_CHS143__.RAST.CDS.2319) and (Klebsiella_oxytoca_CHS143__.RAST.CDS.3485 or Klebsiella_oxytoca_CHS143__.RAST.CDS.2318)

20. Nitrate reductase (Menaquinol-8), periplasmatic (NO3R2pp)
   2 proton [cytoplasm] + Menaquinol 8 [cytoplasm] + Nitrate [cytoplasm] → Water [cytoplasm] + 2 proton [periplasm] + Menaquinone 8 [cytoplasm] + Nitrite [cytoplasm]

21. Trimethylamine N-oxide reductase (menaquinol 8) (TMAOR1), EC 1.6.6.9
   proton + Menaquinol 8 + Trimethylamine N-oxide → Water + Menaquinone 8 + trimethylamine  (cytoplasm)
   Genes: Klebsiella_oxytoca_CHS143__.RAST.CDS.2317 and (Klebsiella_oxytoca_CHS143__.RAST.CDS.2319 or Klebsiella_oxytoca_CHS143__.RAST.CDS.3486) and (Klebsiella_oxytoca_CHS143__.RAST.CDS.3485 or Klebsiella_oxytoca_CHS143__.RAST.CDS.2318)

22. Dimethyl sulfoxide reductase (Demethylmenaquinol 8) (DMSOR2), EC 1.8.5.3
   2-Demethylmenaquinol 8 + Dimethyl sulfoxide → 2-Demethylmenaquinone 8 + Dimethyl sulfide + Water  (cytoplasm)
   Genes: (Klebsiella_oxytoca_CHS143__.RAST.CDS.3486 or Klebsiella_oxytoca_CHS143__.RAST.CDS.2319) and Klebsiella_oxytoca_CHS143__.RAST.CDS.2317 and (Klebsiella_oxytoca_CHS143__.RAST.CDS.2318 or Klebsiella_oxytoca_CHS143__.RAST.CDS.3485)

23. NADH dehydrogenase (demethylmenaquinone-8 & 0 protons) (NADH9), EC 1.6.5.3
   2-Demethylmenaquinone 8 + proton + Nicotinamide adenine dinucleotide - reduced → 2-Demethylmenaquinol 8 + Nicotinamide adenine dinucleotide  (cytoplasm)
   Genes: Klebsiella_oxytoca_CHS143__.RAST.CDS.2593

24. Trimethylamine N-oxide reductase (demethylmenaquinol 8) (TMAOR2), EC 1.6.6.9
   2-Demethylmenaquinol 8 + proton + Trimethylamine N-oxide → 2-Demethylmenaquinone 8 + Water + trimethylamine  (cytoplasm)
   Genes: (Klebsiella_oxytoca_CHS143__.RAST.CDS.3486 or Klebsiella_oxytoca_CHS143__.RAST.CDS.2319) and Klebsiella_oxytoca_CHS143__.RAST.CDS.2317 and (Klebsiella_oxytoca_CHS143__.RAST.CDS.2318 or Klebsiella_oxytoca_CHS143__.RAST.CDS.3485)

Genes: Klebsiella_oxytoca_CHS143__.RAST.CDS.2317, Klebsiella_oxytoca_CHS143__.RAST.CDS.3486, Klebsiella_oxytoca_CHS143__.RAST.CDS.2319, Klebsiella_oxytoca_CHS143__.RAST.CDS.3485, Klebsiella_oxytoca_CHS143__.RAST.CDS.2318, Klebsiella_oxytoca_CHS143__.RAST.CDS.3703, Klebsiella_oxytoca_CHS143__.RAST.CDS.5003, Klebsiella_oxytoca_CHS143__.RAST.CDS.281, Klebsiella_oxytoca_CHS143__.RAST.CDS.2593, Klebsiella_oxytoca_CHS143__.RAST.CDS.557, Klebsiella_oxytoca_CHS143__.RAST.CDS.3799, Klebsiella_oxytoca_CHS143__.RAST.CDS.558, Klebsiella_oxytoca_CHS143__.RAST.CDS.3798